MapMan bin: Protein homeostasis > ubiquitin-proteasome system > ubiquitin-fold protein conjugation > Cullin-based ubiquitylation complexes > SKP1-CUL1-FBX (SCF) E3 ubiquitin ligase complexes > F-BOX substrate adaptor activities > substrate adaptor (FBX)
Species: Daucus carota
Database: MapMan bin assignment (PLAZA 5.0)
Identifier: 19.2.2.8.1.4.3
Parent bin: Protein homeostasis > ubiquitin-proteasome system > ubiquitin-fold protein conjugation > Cullin-based ubiquitylation complexes > SKP1-CUL1-FBX (SCF) E3 ubiquitin ligase complexes > F-BOX substrate adaptor activities

Genes assigned to this bin (87):
DCAR_004303 DCAR_020289 DCAR_021629 DCAR_011066 DCAR_013987 DCAR_027903 DCAR_004138 DCAR_020301 DCAR_025424 DCAR_004305 DCAR_020578 DCAR_021633 DCAR_011705 DCAR_010277 DCAR_019954 DCAR_000721 DCAR_017502 DCAR_019224 DCAR_025461 DCAR_028205 DCAR_021943 DCAR_004307 DCAR_030528 DCAR_031818 DCAR_008070
DCAR_019218 DCAR_028599 DCAR_005370 DCAR_031132 DCAR_004304 DCAR_019955 DCAR_019403 DCAR_004533 DCAR_031890 DCAR_013382 DCAR_016883 DCAR_016395 DCAR_031830 DCAR_023489 DCAR_030138 DCAR_020742 DCAR_001093 DCAR_003372 DCAR_016397 DCAR_015335 DCAR_028429 DCAR_011673 DCAR_026436 DCAR_003496 DCAR_025187
DCAR_027902 DCAR_011704 DCAR_018449 DCAR_004306 DCAR_008821 DCAR_005424 DCAR_016809 DCAR_016380 DCAR_016402 DCAR_023374 DCAR_026597 DCAR_016398 DCAR_009419 DCAR_010880 DCAR_027926 DCAR_013645 DCAR_025753 DCAR_021477 DCAR_022829 DCAR_022616 DCAR_003373 DCAR_022309 DCAR_014039 DCAR_020304 DCAR_028132
DCAR_017067 DCAR_016396 DCAR_010139 DCAR_005797 DCAR_015334 DCAR_004340 DCAR_021631 DCAR_024490 DCAR_028430 DCAR_002097 DCAR_031828 DCAR_004302
